Coenzyme A biosynthesis in Winogradskyella endarachnes

Class: Cofactor biosynthesis. Proteins placed by automatic annotation (unreviewed entries).

Sub-pathway: CoA from (R)-pantothenate
Step 1 of 5: pantothenate kinase (EC 2.7.1.33). Genes: coaX (GN138_10265, A0A6L6U9G4)
  (R)-pantothenate + ATP = (R)-4'-phosphopantothenate + ADP + H(+) [RHEA:16373]
Step 3 of 5: phosphopantothenoylcysteine decarboxylase (EC 4.1.1.36); phosphopantothenate--cysteine ligase (CTP) (EC 6.3.2.5). Genes: coaBC (GN138_00180, A0A6L6U4H1)
  N-[(R)-4-phosphopantothenoyl]-L-cysteine + H(+) = (R)-4'-phosphopantetheine + CO2 [RHEA:16793]
  (R)-4'-phosphopantothenate + L-cysteine + CTP = N-[(R)-4-phosphopantothenoyl]-L-cysteine + CMP + diphosphate + H(+) [RHEA:19397]
Step 4 of 5: pantetheine-phosphate adenylyltransferase (EC 2.7.7.3). Genes: coaD (GN138_14825, A0A6L6UBV6)
  (R)-4'-phosphopantetheine + ATP + H(+) = 3'-dephospho-CoA + diphosphate [RHEA:19801]
Step 5 of 5: dephospho-CoA kinase (EC 2.7.1.24). Genes: coaE (GN138_00215, A0A6L6U480)
  3'-dephospho-CoA + ATP = ADP + CoA + H(+) [RHEA:18245]
